# Biotin metabolism - Sphingomonas hankookensis
KEGG pathway shan00780
Organism: Sphingomonas hankookensis (Prokaryotes > Bacteria > Alphaproteobacteria > Sphingomonas)
Derived from the reference map by orthology, which does not show that the pathway is active here.
Class: Metabolism > Metabolism of cofactors and vitamins

## Pimeloyl-ACP biosynthesis, BioC-BioH pathway, malonyl-ACP => pimeloyl-ACP (module M00572, partly present)
Step 1: Malonyl-[acyl-carrier protein] => Malonyl-[acp] methyl ester. Reaction R09543. No gene is listed for this step.
Step 2: Malonyl-[acp] methyl ester => 3-Ketoglutaryl-[acp] methyl ester. Malonyl-[acp] methyl ester + Malonyl-[acyl-carrier protein] <=> 3-Ketoglutaryl-[acp] methyl ester + CO2 + Acyl-carrier protein (R10115, EC 2.3.1.179). Catalysed by 3-oxoacyl-[acyl-carrier-protein] synthase II: fabF (PPZ50_12315).
Step 3: 3-Ketoglutaryl-[acp] methyl ester => 3-Hydroxyglutaryl-[acp] methyl ester. 3-Ketoglutaryl-[acp] methyl ester + NADPH + H+ <=> 3-Hydroxyglutaryl-[acp] methyl ester + NADP+ (R10116, EC 1.1.1.100). Catalysed by 3-oxoacyl-[acyl-carrier protein] reductase: PPZ50_10815, fabG (PPZ50_12330), PPZ50_02690.
Step 4: 3-Hydroxyglutaryl-[acp] methyl ester => Enoylglutaryl-[acp] methyl ester. 3-Hydroxyglutaryl-[acp] methyl ester <=> Enoylglutaryl-[acp] methyl ester + H2O (R10117, EC 4.2.1.59). Catalysed by 3-hydroxyacyl-[acyl-carrier-protein] dehydratase: fabZ (PPZ50_11375).
Step 5: Enoylglutaryl-[acp] methyl ester => Glutaryl-[acp] methyl ester. Enoylglutaryl-[acp] methyl ester + NADPH + H+ <=> Glutaryl-[acp] methyl ester + NADP+ (R10118, EC 1.3.1.10). Catalysed by enoyl-[acyl-carrier protein] reductase I: fabI (PPZ50_06770).
Step 6: Glutaryl-[acp] methyl ester => 3-Ketopimeloyl-[acp] methyl ester. Glutaryl-[acp] methyl ester + Malonyl-[acyl-carrier protein] <=> 3-Ketopimeloyl-[acp] methyl ester + CO2 + Acyl-carrier protein (R10119, EC 2.3.1.179). Catalysed by 3-oxoacyl-[acyl-carrier-protein] synthase II: fabF.
Step 7: 3-Ketopimeloyl-[acp] methyl ester => 3-Hydroxypimeloyl-[acp] methyl ester. 3-Ketopimeloyl-[acp] methyl ester + NADPH + H+ <=> 3-Hydroxypimeloyl-[acp] methyl ester + NADP+ (R10120, EC 1.1.1.100). Catalysed by 3-oxoacyl-[acyl-carrier protein] reductase: PPZ50_10815, fabG, PPZ50_02690.
Step 8: 3-Hydroxypimeloyl-[acp] methyl ester => Enoylpimeloyl-[acp] methyl ester. 3-Hydroxypimeloyl-[acp] methyl ester <=> Enoylpimeloyl-[acp] methyl ester + H2O (R10121, EC 4.2.1.59). Catalysed by 3-hydroxyacyl-[acyl-carrier-protein] dehydratase: fabZ.
Step 9: Enoylpimeloyl-[acp] methyl ester => Pimeloyl-[acyl-carrier protein] methyl ester. Enoylpimeloyl-[acp] methyl ester + NADPH + H+ <=> Pimeloyl-[acyl-carrier protein] methyl ester + NADP+ (R10122, EC 1.3.1.10). Catalysed by enoyl-[acyl-carrier protein] reductase I: fabI.
Step 10: Pimeloyl-[acyl-carrier protein] methyl ester => Pimeloyl-[acyl-carrier protein]. Reaction R09725. No gene is listed for this step.

## Biotin biosynthesis, pimeloyl-ACP/CoA => biotin (module M00123, partly present)
Step 1: Pimeloyl-[acyl-carrier protein] => 8-Amino-7-oxononanoate. Pimeloyl-[acyl-carrier protein] + L-Alanine <=> 8-Amino-7-oxononanoate + Acyl-carrier protein + CO2 (R10124, EC 2.3.1.47). Catalysed by 8-amino-7-oxononanoate synthase: PPZ50_12455.
Step 2: New starting compound: Pimeloyl-CoA => 8-Amino-7-oxononanoate. Pimeloyl-CoA + L-Alanine <=> 8-Amino-7-oxononanoate + CoA + CO2 (R03210, EC 2.3.1.47). Catalysed by 8-amino-7-oxononanoate synthase: PPZ50_12455.
Step 3: 8-Amino-7-oxononanoate => 7,8-Diaminononanoate. Reaction R03231. No gene is listed for this step.
Step 4: 7,8-Diaminononanoate => Dethiobiotin. Reaction R03182. No gene is listed for this step.
Step 5: Dethiobiotin => Biotin. Dethiobiotin + Sulfur donor + 2 S-Adenosyl-L-methionine + 2 e- + 2 H+ <=> Biotin + 2 L-Methionine + 2 5'-Deoxyadenosine (R01078, EC 2.8.1.6). Catalysed by biotin synthase: bioB (PPZ50_09235).

## Further reactions
Biotin => Biotinyl-5'-AMP. ATP + Biotin <=> Diphosphate + Biotinyl-5'-AMP (R01074, EC 6.3.4.15). Catalysed by BirA family transcriptional regulator, biotin operon repressor / biotin---[acetyl-CoA-carboxylase] ligase: PPZ50_09470.
Biotinyl-5'-AMP => Holo-[carboxylase]. Biotinyl-5'-AMP + Apo-[carboxylase] <=> AMP + Holo-[carboxylase] (R05145, EC 6.3.4.15). Catalysed by BirA family transcriptional regulator, biotin operon repressor / biotin---[acetyl-CoA-carboxylase] ligase: PPZ50_09470.
